GABRR2: predicted functional interactions
Reactome functional interaction network. Organism: Homo sapiens.

GABRR2 has a predicted functional interaction (classifier score) with GABRR1 (0.95), GABRR3 (0.88).